Terpenoid backbone biosynthesis in Lelliottia amnigena
Subsystem of Lelliottia_amnigena_S16_bc16_testmultiplegenomes (TheMEMOLab/SalmonMicrobialGenomeAtlas_SMGA), a genome-scale metabolic model of Lelliottia amnigena. It holds 11 reactions and 10 genes.
The model file names no subsystems; reactions are grouped by the subsystem or pathway that their identifiers have in BiGG, VMH, KEGG or MetaCyc, so a group may be only a fragment of its pathway.

1. CTP 2 C Methyl D erythritol 4 phosphate cytidylyltransferase (R_rxn03907), EC 2.7.7.60
   CTP + 2-C-methyl-D-erythritol 4-phosphate → Diphosphate + 4-(cytidine 5'-diphospho)-2-C-methyl-D-erythritol  (cytosol)
   Genes: Lelliottia_amnigena_S16_bc16__testmultiplegenomes.RAST.CDS.3446

2. ATP 4 Cytidine 5 diphospho 2 C methyl D erythritol 2 phosphotransferase (R_rxn03908), EC 2.7.1.148
   ATP + 4-(cytidine 5'-diphospho)-2-C-methyl-D-erythritol → H+ + ADP + 2-phospho-4-(cytidine 5'-diphospho)-2-C-methyl-D-erythritol  (cytosol)
   Genes: Lelliottia_amnigena_S16_bc16__testmultiplegenomes.RAST.CDS.4547

3. 2 Phospho 4 cytidine 5 diphospho 2 C methyl D erythritol CMP lyase cyclizing (R_rxn03910), EC 4.6.1.12
   2-phospho-4-(cytidine 5'-diphospho)-2-C-methyl-D-erythritol ⇌ CMP + 2-C-methyl-D-erythritol 2,4-cyclodiphosphate  (cytosol)
   Genes: Lelliottia_amnigena_S16_bc16__testmultiplegenomes.RAST.CDS.3447

4. 1 Deoxy D xylulose 5 phosphate isomeroreductase (R_rxn03958), EC 1.1.1.267
   NADP+ + 2-C-methyl-D-erythritol 4-phosphate ⇌ H+ + NADPH + 1-deoxy-D-xylulose 5-phosphate  (cytosol)
   Genes: Lelliottia_amnigena_S16_bc16__testmultiplegenomes.RAST.CDS.1595

5. isopentenyl diphosphate NADP plus oxidoreductase (R_rxn04113), EC 1.17.1.2
   H+ + NADPH + 1-hydroxy-2-methyl-2-(E)-butenyl 4-diphosphate → H2O + NADP+ + Isopentenyl diphosphate  (cytosol)
   Genes: Lelliottia_amnigena_S16_bc16__testmultiplegenomes.RAST.CDS.1731

6. Isopentenyl diphosphate delta3 delta2 isomerase (R_rxn00830), EC 5.3.3.2
   Isopentenyl diphosphate ⇌ Dimethylallyl diphosphate  (cytosol)
   Genes: Lelliottia_amnigena_S16_bc16__testmultiplegenomes.RAST.CDS.3337

7. GPPSYN RXN (R_rxn01213), EC 2.5.1.1
   Isopentenyl diphosphate + Dimethylallyl diphosphate → H+ + Diphosphate + Geranyl diphosphate  (cytosol)
   Genes: Lelliottia_amnigena_S16_bc16__testmultiplegenomes.RAST.CDS.1451 or Lelliottia_amnigena_S16_bc16__testmultiplegenomes.RAST.CDS.1450 or Lelliottia_amnigena_S16_bc16__testmultiplegenomes.RAST.CDS.1452

8. Geranyl diphosphate isopentenyl diphosphate geranyltrans transferase (R_rxn01466), EC 2.5.1.10
   Isopentenyl diphosphate + Geranyl diphosphate → H+ + Diphosphate + Farnesyl diphosphate  (cytosol)
   Genes: Lelliottia_amnigena_S16_bc16__testmultiplegenomes.RAST.CDS.1450 or Lelliottia_amnigena_S16_bc16__testmultiplegenomes.RAST.CDS.1451 or Lelliottia_amnigena_S16_bc16__testmultiplegenomes.RAST.CDS.1452

9. 2E 6E farnesyl diphosphate isopentenyl diphosphate farnesyltranstransferase adding 5 isopentenyl units (R_rxn09037), EC 2.5.1.90
   5 Isopentenyl diphosphate + Farnesyl diphosphate → 5 H+ + 5 Diphosphate + All-trans-Octaprenyl diphosphate  (cytosol)
   Genes: Lelliottia_amnigena_S16_bc16__testmultiplegenomes.RAST.CDS.2995

10. 2E 6E farnesyl diphosphate isopentenyl diphosphate cistransferase adding 8 isopentenyl units (R_rxn04308), EC 2.5.1.31
   7 Isopentenyl diphosphate + Trans,trans,cis-Geranylgeranyl diphosphate → 7 H+ + 7 Diphosphate + Undecaprenyl diphosphate  (cytosol)
   Genes: unknown gene

11. R08210 (R_rxn08352), EC 1.17.1.2
   H+ + NADH + 1-hydroxy-2-methyl-2-(E)-butenyl 4-diphosphate → H2O + NAD+ + Dimethylallyl diphosphate  (cytosol)
   Genes: Lelliottia_amnigena_S16_bc16__testmultiplegenomes.RAST.CDS.1731